superpathway of adenosine nucleotides de novo biosynthesis I

Organism: Ruegeria pomeroyi DSS-3
Source: RPOM246200Cyc 24.0 (computationally predicted pathway/genome database)

Steps:
[adenosine ribonucleotides de novo biosynthesis]
1. L-aspartate + IMP + GTP => 2 H+ + adenylosuccinate + phosphate + GDP (EC 6.3.4.4; ADENYLOSUCCINATE-SYNTHASE-RXN)
   enzyme: adenylosuccinate synthetase, encoded by SPO_RS06720
2. adenylosuccinate => fumarate + AMP (EC 4.3.2.2; AMPSYN-RXN)
   enzyme: adenylosuccinate lyase, encoded by SPO_RS11685
3. ATP + AMP => 2 ADP (EC 2.7.4.3; ADENYL-KIN-RXN)
   enzyme: adenylate kinase, encoded by SPO_RS09220, SPO_RS02560
4. ADP [in] + phosphate [in] + 4 H+ [out] <=> ATP [in] + H2O [in] + 3 H+ [in] (EC 3.6.3.14; ATPSYN-RXN)
   enzyme: ATP synthase subunit beta, encoded by SPO_RS04570, SPO_RS16020
   enzyme: ATP synthase subunit alpha, encoded by SPO_RS16030
   enzyme: ATP synthase subunit B, encoded by SPO_RS16375
   enzyme: F0F1 ATP synthase subunit A, encoded by SPO_RS16390
   enzyme: ATP synthase subunit C, encoded by SPO_RS16385
   enzyme: ATP synthase, encoded by fliI (SPO_RS00935), SPO_RS16010
   enzyme: F0F1 ATP synthase subunit B', encoded by SPO_RS16380
   enzyme: ATP synthase epsilon chain, encoded by SPO_RS16015
   enzyme: ATP synthase subunit gamma, encoded by SPO_RS16025
   enzyme: ATP synthase F0 subunit I, encoded by SPO_RS16395
   enzyme: ATP synthase subunit delta, encoded by SPO_RS16035
[adenosine deoxyribonucleotides de novo biosynthesis]
5. ADP + a reduced thioredoxin => dADP + an oxidized thioredoxin + H2O (EC 1.17.4.1; ADPREDUCT-RXN)
   enzyme: ribonucleotide-diphosphate reductase subunit alpha, encoded by SPO_RS10830
6. dADP + ATP => dATP + ADP (EC 2.7.4.6; DADPKIN-RXN)
   enzyme: nucleoside-diphosphate kinase, encoded by SPO_RS12415

Genes (20): SPO_RS06720, SPO_RS11685, SPO_RS09220, SPO_RS02560, SPO_RS04570, SPO_RS16030, SPO_RS16375, SPO_RS16390, SPO_RS16385, fliI, SPO_RS16380, SPO_RS16010, SPO_RS16015, SPO_RS16020, SPO_RS16025, SPO_RS16395, SPO_RS16035, SPO_RS10830, SPO_RS12415, SPO_RS16180

Identifier: PWY-7229
Pathway class: Purine Nucleotide De Novo Biosynthesis
Sub-pathways: adenosine deoxyribonucleotides de novo biosynthesis; adenosine ribonucleotides de novo biosynthesis
Linked pathways: L-aspartate -> L-aspartate biosynthesis; IMP -> Inosine-5'-phosphate Biosynthesis
Evidence: computational
